A KEGG organism pathway
Organism: Candidatus Profftia lariciata (Prokaryotes > Bacteria > Enterobacteria > Profftia)
Genes are placed on KEGG's reference pathway by orthology. The organism may not use every step.

Genes
dnaQ (GII40_00130): DNA polymerase III subunit epsilon [K02342; EC 2.7.7.7]
dnaE (GII40_00350): DNA polymerase III subunit alpha [K02337; EC 2.7.7.7]
holB (GII40_00229): DNA polymerase III subunit delta' [K02341; EC 2.7.7.7]
holA (GII40_00412): DNA polymerase III subunit delta [K02340; EC 2.7.7.7]
dnaN (GII40_00267): Beta sliding clamp [K02338; EC 2.7.7.7]
dnaB (GII40_00044): Replicative DNA helicase [K02314; EC 5.6.2.3]
dnaG (GII40_00380): DNA primase [K02316; EC 2.7.7.101]
rnhA (GII40_00237): Ribonuclease HI [K03469; EC 3.1.26.4]
rnhB (GII40_00351): Ribonuclease HII [K03470; EC 3.1.26.4]
ligA (GII40_00368): DNA ligase [K01972; EC 6.5.1.2]

The pathway described above: DNA replication - Candidatus Profftia lariciata
KEGG pathway plar03030
Class: Genetic Information Processing > Replication and repair
